Glycine and Serine Metabolism in Campylobacter cuniculorum DSM 23162 LMG 24588
Subsystem of EMBL GEMs Campylobacter cuniculorum DSM 23162 LMG 24588, a genome-scale metabolic model of Campylobacter cuniculorum DSM 23162 LMG 24588. It holds 8 reactions and 7 genes.
The model file names no subsystems; reactions are grouped by the subsystem or pathway that their identifiers have in BiGG, VMH, KEGG or MetaCyc, so a group may be only a fragment of its pathway.

1. D-serine dehydrogenase (DSERDHr)
   NADP+ + D-Serine <-> 2-Aminomalonate semialdehyde + H+ + NADPH  (cytosol)
   Genes: WP_027306105.1

2. L-serine dehydrogenase (LSERDHr), EC 1.1.1.276
   NADP+ + L-Serine <-> 2-Aminomalonate semialdehyde + H+ + NADPH  (cytosol)
   Genes: WP_027306105.1

3. Phosphoglycerate dehydrogenase (PGCD), EC 1.1.1.95
   3-Phospho-D-glycerate + NAD+ -> 3-Phosphohydroxypyruvate + H+ + NADH  (cytosol)
   Genes: WP_027305769.1 and WP_027306433.1

4. Phosphoserine transaminase (PSERT), EC 2.6.1.52
   3-Phosphohydroxypyruvate + L-Glutamate -> 2-Oxoglutarate + O-Phospho-L-serine  (cytosol)
   Genes: WP_027305532.1

5. Phosphoserine phosphatase (L-serine) (PSP_L), EC 3.1.3.3
   H2O + O-Phospho-L-serine -> Phosphate + L-Serine  (cytosol)
   Genes: WP_027305332.1

6. Glycine hydroxymethyltransferase, reversible (GHMT2r), EC 2.1.2.1
   L-Serine + 5,6,7,8-Tetrahydrofolate <-> Glycine + H2O + 5,10-Methylenetetrahydrofolate  (cytosol)
   Genes: WP_027305119.1

7. L-serine deaminase (SERD_L), EC 4.3.1.19
   L-Serine -> Ammonium + Pyruvate  (cytosol)
   Genes: WP_027306110.1

8. L-threonine dehydrogenase (THRD), EC 1.1.1.103
   NAD+ + L-Threonine -> L-2-Amino-3-oxobutanoate + H+ + NADH  (cytosol)